Amino acid metabolism
Magnolia biondii, MapMan bin assignment (PLAZA 5.0)

Identifier: 4
Child terms with annotated genes: Amino acid metabolism > biosynthesis (139); Amino acid metabolism > degradation (64); Amino acid metabolism > amino acid racemization (3)

Amino acid metabolism > biosynthesis (139):
MBI01_g01228_MAGBIO, MBI01_g38182_MAGBIO, MBI02_g03072_MAGBIO, MBI02_g08725_MAGBIO, MBI02_g14218_MAGBIO, MBI02_g15266_MAGBIO, MBI02_g17148_MAGBIO, MBI02_g17816_MAGBIO, MBI02_g18924_MAGBIO, MBI02_g27970_MAGBIO, MBI02_g33734_MAGBIO, MBI02_g43493_MAGBIO, MBI02_g44629_MAGBIO, MBI03_g07323_MAGBIO, MBI03_g17131_MAGBIO, MBI03_g21084_MAGBIO, MBI03_g34596_MAGBIO, MBI03_g45406_MAGBIO, MBI04_g08413_MAGBIO, MBI04_g20663_MAGBIO, MBI04_g26974_MAGBIO, MBI04_g30227_MAGBIO, MBI04_g32260_MAGBIO, MBI04_g32785_MAGBIO, MBI04_g33686_MAGBIO,
MBI04_g37681_MAGBIO, MBI05_g00183_MAGBIO, MBI05_g00332_MAGBIO, MBI05_g02644_MAGBIO, MBI05_g05246_MAGBIO, MBI05_g10090_MAGBIO, MBI05_g14244_MAGBIO, MBI05_g15583_MAGBIO, MBI05_g17779_MAGBIO, MBI05_g17878_MAGBIO, MBI05_g22625_MAGBIO, MBI05_g23388_MAGBIO, MBI05_g37451_MAGBIO, MBI05_g39107_MAGBIO, MBI05_g40602_MAGBIO, MBI05_g44263_MAGBIO, MBI06_g10737_MAGBIO, MBI06_g16692_MAGBIO, MBI06_g20686_MAGBIO, MBI06_g23079_MAGBIO, MBI06_g25996_MAGBIO, MBI06_g26001_MAGBIO, MBI06_g26008_MAGBIO, MBI06_g37250_MAGBIO, MBI07_g03172_MAGBIO,
MBI07_g07329_MAGBIO, MBI07_g07565_MAGBIO, MBI07_g08883_MAGBIO, MBI07_g13955_MAGBIO, MBI07_g21060_MAGBIO, MBI07_g22390_MAGBIO, MBI07_g30198_MAGBIO, MBI07_g33321_MAGBIO, MBI07_g39450_MAGBIO, MBI08_g11776_MAGBIO, MBI08_g24262_MAGBIO, MBI08_g24263_MAGBIO, MBI09_g02151_MAGBIO, MBI09_g11914_MAGBIO, MBI10_g00735_MAGBIO, MBI10_g00756_MAGBIO, MBI10_g02378_MAGBIO, MBI10_g04889_MAGBIO, MBI10_g20272_MAGBIO, MBI10_g27994_MAGBIO, MBI10_g34770_MAGBIO, MBI10_g40111_MAGBIO, MBI10_g41732_MAGBIO, MBI10_g44229_MAGBIO, MBI11_g07403_MAGBIO,
MBI11_g09458_MAGBIO, MBI11_g31281_MAGBIO, MBI11_g33000_MAGBIO, MBI11_g36551_MAGBIO, MBI11_g45237_MAGBIO, MBI11_g46356_MAGBIO, MBI12_g31184_MAGBIO, MBI13_g29520_MAGBIO, MBI13_g29527_MAGBIO, MBI13_g29604_MAGBIO, MBI13_g44546_MAGBIO, MBI14_g08025_MAGBIO, MBI14_g09012_MAGBIO, MBI14_g09013_MAGBIO, MBI14_g09681_MAGBIO, MBI14_g22162_MAGBIO, MBI14_g24035_MAGBIO, MBI14_g24308_MAGBIO, MBI14_g37769_MAGBIO, MBI15_g18193_MAGBIO, MBI15_g19323_MAGBIO, MBI15_g19751_MAGBIO, MBI15_g28863_MAGBIO, MBI16_g00682_MAGBIO, MBI16_g01186_MAGBIO,
MBI16_g07876_MAGBIO, MBI16_g09809_MAGBIO, MBI16_g12466_MAGBIO, MBI16_g19654_MAGBIO, MBI16_g19905_MAGBIO, MBI16_g23860_MAGBIO, MBI16_g26385_MAGBIO, MBI16_g26408_MAGBIO, MBI16_g31470_MAGBIO, MBI16_g39220_MAGBIO, MBI17_g01766_MAGBIO, MBI17_g08343_MAGBIO, MBI17_g11083_MAGBIO, MBI17_g17188_MAGBIO, MBI17_g19523_MAGBIO, MBI17_g38771_MAGBIO, MBI17_g42088_MAGBIO, MBI17_g43655_MAGBIO, MBI18_g03883_MAGBIO, MBI18_g10579_MAGBIO, MBI18_g14473_MAGBIO, MBI18_g17319_MAGBIO, MBI18_g24142_MAGBIO, MBI18_g28940_MAGBIO, MBI18_g29373_MAGBIO,
MBI19_g00143_MAGBIO, MBI19_g00634_MAGBIO, MBI19_g02942_MAGBIO, MBI19_g02946_MAGBIO, MBI19_g05299_MAGBIO, MBI19_g20415_MAGBIO, MBI19_g32872_MAGBIO, MBI19_g36756_MAGBIO, MBI19_g41017_MAGBIO, MBI19_g42006_MAGBIO, MBI19_g42661_MAGBIO, MBI19_g44081_MAGBIO, MBI19_g45745_MAGBIO, MBI19_g46697_MAGBIO

Amino acid metabolism > degradation (64):
MBI02_g26996_MAGBIO, MBI02_g39752_MAGBIO, MBI17_g38954_MAGBIO, MBI19_g07495_MAGBIO, MBI19_g19207_MAGBIO, MBI18_g23606_MAGBIO, MBI04_g35670_MAGBIO, MBI07_g32663_MAGBIO, MBI16_g30310_MAGBIO, MBI04_g47371_MAGBIO, MBI18_g36462_MAGBIO, MBI13_g01654_MAGBIO, MBI06_g06468_MAGBIO, MBI14_g41835_MAGBIO, MBI13_g35420_MAGBIO, MBI06_g17058_MAGBIO, MBI07_g02893_MAGBIO, MBI02_g43407_MAGBIO, MBI18_g10592_MAGBIO, MBI04_g22944_MAGBIO, MBI11_g05459_MAGBIO, MBI07_g30870_MAGBIO, MBI07_g16923_MAGBIO, MBI17_g28766_MAGBIO, MBI04_g11925_MAGBIO,
MBI19_g32705_MAGBIO, MBI10_g05866_MAGBIO, MBI04_g35275_MAGBIO, MBI03_g13479_MAGBIO, MBI04_g37585_MAGBIO, MBI10_g16790_MAGBIO, MBI06_g17059_MAGBIO, MBI07_g39751_MAGBIO, MBI06_g17056_MAGBIO, MBI15_g29425_MAGBIO, MBI16_g09809_MAGBIO, MBI02_g18168_MAGBIO, MBI18_g15334_MAGBIO, MBI04_g26283_MAGBIO, MBI07_g15285_MAGBIO, MBI07_g22519_MAGBIO, MBI10_g02223_MAGBIO, MBI06_g06469_MAGBIO, MBI18_g11470_MAGBIO, MBI06_g27447_MAGBIO, MBI19_g34790_MAGBIO, MBI07_g26370_MAGBIO, MBI14_g13656_MAGBIO, MBI07_g06432_MAGBIO, MBI18_g26294_MAGBIO,
MBI13_g10954_MAGBIO, MBI07_g26365_MAGBIO, MBI15_g19419_MAGBIO, MBI06_g06500_MAGBIO, MBI02_g07196_MAGBIO, MBI04_g31163_MAGBIO, MBI18_g10374_MAGBIO, MBI02_g39753_MAGBIO, MBI03_g28955_MAGBIO, MBI13_g09210_MAGBIO, MBI04_g05752_MAGBIO, MBI18_g28228_MAGBIO, MBI02_g43406_MAGBIO, MBI19_g29429_MAGBIO

Amino acid metabolism > amino acid racemization (3):
MBI17_g34455_MAGBIO MBI18_g19084_MAGBIO MBI19_g24721_MAGBIO
